Organism: Heterocephalus glaber
Source: Rat Genome Database Pathway Ontology annotations
Evidence codes: ISO sequence orthology

Genes annotated directly: ISO from SMPDB (39):
- Adcy2 (adenylate cyclase 2)
- Adora2b (adenosine A2b receptor)
- Prkcz (protein kinase C zeta)
- Pik3ca (phosphatidylinositol-4,5-bisphosphate 3-kinase catalytic subunit alpha)
- Arhgef7 (Rho guanine nucleotide exchange factor 7)
- Map3k4 (mitogen-activated protein kinase kinase kinase 4)
- LOC101716905 (guanine nucleotide-binding protein G(s) subunit alpha)
- Rapgef2 (Rap guanine nucleotide exchange factor 2)
- Bad (BCL2 associated agonist of cell death)
- Akt1 (AKT serine/threonine kinase 1)
- Elk1 (ETS transcription factor ELK1)
- Hras (HRas proto-oncogene, GTPase)
- Pak1 (p21 (RAC1) activated kinase 1)
- Mapk1 (mitogen-activated protein kinase 1)
- Nfkb2 (nuclear factor kappa B subunit 2)
- Map2k6 (mitogen-activated protein kinase kinase 6)
- Braf (B-Raf proto-oncogene, serine/threonine kinase)
- Atf2 (activating transcription factor 2)
- Cdc42 (cell division cycle 42)
- Map2k2 (mitogen-activated protein kinase kinase 2)
- Gnb1 (G protein subunit beta 1)
- Rps6ka1 (ribosomal protein S6 kinase A1)
- Ikbkb (inhibitor of nuclear factor kappa B kinase subunit beta)
- Chuk (component of inhibitor of nuclear factor kappa B kinase complex)
- Nfkb1 (nuclear factor kappa B subunit 1)
- Adora2a (adenosine A2a receptor)
- Rapgef3 (Rap guanine nucleotide exchange factor 3)
- Creb1 (cAMP responsive element binding protein 1)
- Mapk8 (mitogen-activated protein kinase 8)
- Pdpk1 (3-phosphoinositide dependent protein kinase 1)
- Mapk11 (mitogen-activated protein kinase 11)
- Nfkbia (NFKB inhibitor alpha)
- Jun (Jun proto-oncogene, AP-1 transcription factor subunit)
- Map2k7 (mitogen-activated protein kinase kinase 7)
- Prkacb (protein kinase cAMP-activated catalytic subunit beta)
- Gng12 (G protein subunit gamma 12)
- Map3k1 (mitogen-activated protein kinase kinase kinase 1)
- Rap1a (RAP1A, member of RAS oncogene family)
- Pard6a (par-6 family cell polarity regulator alpha)

Pathway: adenosine signaling pathway
Adenosine signaling is involved in the regulation of several physiological processes. It uses four receptors of the GPCR family that activate the Gaphas or Galphai types of G proteins to increase or decrease the levels of cAMP. The adenosine receptors are a class of purinergic or purinoreceptors.
Identifier: PW:0000998
Parent terms: is a nucleoside and nucleotide mediated signaling pathway
